Glycolysis in Nonomuraea terrae

Class: Carbohydrate degradation. Proteins placed by automatic annotation (unreviewed entries).

Sub-pathway: D-glyceraldehyde 3-phosphate and glycerone phosphate from D-glucose
Step 2 of 4: glucose-6-phosphate isomerase (EC 5.3.1.9). Genes: pgi (E1286_33780, A0A4R4Y940), pgi (E1286_20720, A0A4R4YN81)
  alpha-D-glucose 6-phosphate = beta-D-fructose 6-phosphate [RHEA:11816]
Step 3 of 4: diphosphate--fructose-6-phosphate 1-phosphotransferase (EC 2.7.1.90). Genes: pfp (E1286_15160, A0A4R4YTQ4)
  beta-D-fructose 6-phosphate + diphosphate = beta-D-fructose 1,6-bisphosphate + phosphate + H(+) [RHEA:13613]
Step 4 of 4: fructose-bisphosphate aldolase (EC 4.1.2.13). Genes: fbaA (E1286_08730, A0A4R4Z420)
  beta-D-fructose 1,6-bisphosphate = D-glyceraldehyde 3-phosphate + dihydroxyacetone phosphate [RHEA:14729]

Sub-pathway: D-glyceraldehyde 3-phosphate from glycerone phosphate
Step 1 of 1: triose-phosphate isomerase (EC 5.3.1.1). Genes: tpiA (E1286_44760, A0A4V2YHM6)
  D-glyceraldehyde 3-phosphate = dihydroxyacetone phosphate [RHEA:18585]

Sub-pathway: pyruvate from D-glyceraldehyde 3-phosphate
Step 2 of 5: phosphoglycerate kinase (EC 2.7.2.3). Genes: pgk (E1286_44765, A0A4R4XKA7)
  (2R)-3-phosphoglycerate + ATP = (2R)-3-phospho-glyceroyl phosphate + ADP [RHEA:14801]
Step 3 of 5: phosphoglycerate mutase (2,3-diphosphoglycerate-dependent) (EC 5.4.2.11); phosphoglycerate mutase (2,3-diphosphoglycerate-independent) (EC 5.4.2.12). Genes: gpmA (E1286_33325, A0A4R4Y9E4)
  (2R)-2-phosphoglycerate = (2R)-3-phosphoglycerate [RHEA:15901]
Step 4 of 5: phosphopyruvate hydratase (EC 4.2.1.11). Genes: eno (E1286_08225, A0A4R4Z5Q2)
  (2R)-2-phosphoglycerate = phosphoenolpyruvate + H2O [RHEA:10164]
Step 5 of 5: pyruvate kinase (EC 2.7.1.40). Genes: pyk (E1286_18720, A0A4R4YRW2)
  pyruvate + ATP = phosphoenolpyruvate + ADP + H(+) [RHEA:18157]
